Organism: Desulfofarcimen acetoxidans DSM 771. Proteins placed by automatic annotation (unreviewed entries).

Sub-pathway: S-adenosylmethioninamine from S-adenosyl-L-methionine
Step 1 of 1: adenosylmethionine decarboxylase (EC 4.1.1.50). Genes: speH (Dtox_1640, C8VWE5)
  S-adenosyl-L-methionine + H(+) = S-adenosyl 3-(methylsulfanyl)propylamine + CO2 [RHEA:15981]

Pathway: S-adenosylmethioninamine biosynthesis (amine and polyamine biosynthesis) in Desulfofarcimen acetoxidans DSM 771.
